Tetrahydrofolate interconversion in Brumicola nitratireducens FR1064

Class: One-carbon metabolism. Proteins placed by automatic annotation (unreviewed entries).

Member: glycine hydroxymethyltransferase (EC 2.1.2.1). Genes: glyA (GNIT_1102, G4QG67)
  (6R)-5,10-methylene-5,6,7,8-tetrahydrofolate + glycine + H2O = (6S)-5,6,7,8-tetrahydrofolate + L-serine [RHEA:15481]
Member: methylenetetrahydrofolate reductase (NADH) (EC 1.5.1.54); methylenetetrahydrofolate reductase [NAD(P)H] (EC 1.5.1.20). Genes: metF (GNIT_0543, G4QJN7)
  (6S)-5-methyl-5,6,7,8-tetrahydrofolate + NAD(+) = (6R)-5,10-methylene-5,6,7,8-tetrahydrofolate + NADH + H(+) [RHEA:19821]
Member: methylenetetrahydrofolate dehydrogenase (NADP(+)) (EC 1.5.1.5); methenyltetrahydrofolate cyclohydrolase (EC 3.5.4.9). Genes: folD (GNIT_1044, G4QK59)
  (6R)-5,10-methylene-5,6,7,8-tetrahydrofolate + NADP(+) = (6R)-5,10-methenyltetrahydrofolate + NADPH [RHEA:22812]
  (6R)-5,10-methenyltetrahydrofolate + H2O = (6R)-10-formyltetrahydrofolate + H(+) [RHEA:23700]
